Phospholipid biosynthesis in Gottfriedia acidiceleris LH14

Genome GCF_023115465.1 (Bacilli); 7 of 8 orthologous groups present.

- PlsC, 1-acyl-sn-glycerol-3-phosphate acyltransferase (COG0204; EC 2.3.1.51): MY490_RS09610 (WP_248268981.1, 235 aa)
  a 1-acyl-sn-glycero-3-phosphate + an acyl-CoA = a 1,2-diacyl-sn-glycero-3-phosphate + CoA
- CdsA, CDP-diglyceride synthetase (COG0575; EC 2.7.7.41): MY490_RS14545 (WP_248266364.1, 262 aa)
  a 1,2-diacyl-sn-glycero-3-phosphate + CTP + H(+) = a CDP-1,2-diacyl-sn-glycerol + diphosphate
- Cls, Phosphatidylserine/phosphatidylglycerophosphate/cardiolipin synthase (COG1502; EC 2.7.8.8): MY490_RS01370 (WP_248267674.1, 481 aa), MY490_RS12315 (WP_248265984.1, 406 aa), MY490_RS13350 (WP_248266164.1, 486 aa), MY490_RS16780 (WP_248266702.1, 515 aa), MY490_RS21395 (WP_248267443.1, 397 aa)
  a CDP-1,2-diacyl-sn-glycerol + L-serine = a 1,2-diacyl-sn-glycero-3-phospho-L-serine + CMP + H(+)
- Psd, Phosphatidylserine decarboxylase (COG0688; EC 4.1.1.65): MY490_RS05765 (WP_248268368.1, 259 aa)
  a 1,2-diacyl-sn-glycero-3-phospho-L-serine + H(+) = a 1,2-diacyl-sn-glycero-3-phosphoethanolamine + CO2
- PgsA, Phosphatidylglycerophosphate synthase (COG0558; EC 2.7.8.5): MY490_RS14340 (WP_248266334.1, 192 aa)
  a CDP-1,2-diacyl-sn-glycerol + sn-glycerol 3-phosphate = a 1,2-diacyl-sn-glycero-3-phospho-(1'-sn-glycero-3'-phosphate) + CMP + H(+)
- PgpA, Phosphatidylglycerophosphatase A (COG1267; EC 3.1.3.27): MY490_RS19395 (WP_248267123.1, 173 aa)
  a 1,2-diacyl-sn-glycero-3-phospho-(1'-sn-glycero-3'-phosphate) + H2O = a 1,2-diacyl-sn-glycero-3-phospho-(1'-sn-glycerol) + phosphate
- PgpB, Membrane-associated phospholipid phosphatase (COG0671; EC 3.1.3.27): MY490_RS03700 (WP_248268032.1, 177 aa), MY490_RS10160 (WP_248269076.1, 207 aa)
  a 1,2-diacyl-sn-glycero-3-phospho-(1'-sn-glycero-3'-phosphate) + H2O = a 1,2-diacyl-sn-glycero-3-phospho-(1'-sn-glycerol) + phosphate
Not found in this genome: PlsB (COG2937)
